NAD(+) biosynthesis in Pseudoduganella violacea

Class: Cofactor biosynthesis. Proteins placed by automatic annotation (unreviewed entries).

Sub-pathway: iminoaspartate from L-aspartate (oxidase route)
Step 1 of 1: L-aspartate oxidase (EC 1.4.3.16). Genes: FHS03_003017 (A0A7W5BBJ5)
  L-aspartate + O2 = iminosuccinate + H2O2 [RHEA:25876]

Sub-pathway: nicotinate D-ribonucleotide from nicotinate
Step 1 of 1: nicotinate phosphoribosyltransferase (EC 6.3.4.21). Genes: pncB (FHS03_002547, A0A7W5FU29)
  5-phospho-alpha-D-ribose 1-diphosphate + nicotinate + ATP + H2O = nicotinate beta-D-ribonucleotide + ADP + phosphate + diphosphate [RHEA:36163]

Sub-pathway: quinolinate from L-kynurenine
Step 2 of 3: kynureninase (EC 3.7.1.3). Genes: kynU (FHS03_004670, A0A7W5BEC6)
  L-kynurenine + H2O = anthranilate + L-alanine + H(+) [RHEA:16813]
  3-hydroxy-L-kynurenine + H2O = 3-hydroxyanthranilate + L-alanine + H(+) [RHEA:25143]

Sub-pathway: quinolinate from iminoaspartate
Step 1 of 1: quinolinate synthase (EC 2.5.1.72). Genes: nadA (FHS03_005191, A0A7W5BFB2)
  iminosuccinate + dihydroxyacetone phosphate = quinolinate + phosphate + 2 H2O + H(+) [RHEA:25888]

Sub-pathway: nicotinate D-ribonucleotide from quinolinate
Step 1 of 1: nicotinate-nucleotide diphosphorylase (carboxylating) (EC 2.4.2.19). Genes: FHS03_005192 (A0A7W5BFW0)
  nicotinate beta-D-ribonucleotide + CO2 + diphosphate = quinolinate + 5-phospho-alpha-D-ribose 1-diphosphate + 2 H(+) [RHEA:12733]

Sub-pathway: deamido-NAD(+) from nicotinate D-ribonucleotide
Step 1 of 1: nicotinate-nucleotide adenylyltransferase (EC 2.7.7.18). Genes: nadD (FHS03_001053, A0A7W5FSW9)
  nicotinate beta-D-ribonucleotide + ATP + H(+) = deamido-NAD(+) + diphosphate [RHEA:22860]

Sub-pathway: NAD(+) from deamido-NAD(+) (L-Gln route)
Step 1 of 1: NAD(+) synthase (glutamine-hydrolyzing) (EC 6.3.5.1). Genes: nadE (FHS03_001527, A0A7W5B8T0)
  deamido-NAD(+) + L-glutamine + ATP + H2O = L-glutamate + AMP + diphosphate + NAD(+) + H(+) [RHEA:24384]
